Organism: Brachybacterium endophyticum. Proteins placed by automatic annotation (unreviewed entries).

Other members. Genes: treZ (DEO23_11975, A0A2U2RJ46)

Pathway: trehalose biosynthesis (glycan biosynthesis) in Brachybacterium endophyticum.
